fosphenytoin pharmacodynamics pathway
Heterocephalus glaber, Rat Genome Database Pathway Ontology annotations

The pathway of fosphenytoin-target interaction and of the biochemical or physiological responses to drug. Fosphenytoin is a water-soluble phenytoin prodrug used for the treatment of epilepsy. Genetic variations can cause differences in the response of the organism to the drug.

Identifier: PW:0002298
Parent terms: is a fosphenytoin drug pathway
Evidence codes: ISO sequence orthology

Genes annotated directly: ISO from SMPDB (57):
- Tnnt3 (troponin T3, fast skeletal type)
- Atp1b4 (ATPase Na+/K+ transporting family member beta 4)
- Tnnt1 (troponin T1, slow skeletal type)
- Prkaca (protein kinase cAMP-activated catalytic subunit alpha)
- Tnnt2 (troponin T2, cardiac type)
- Kcnj2 (potassium inwardly rectifying channel subfamily J member 2)
- Kcnh2 (potassium voltage-gated channel subfamily H member 2)
- Dlg1 (discs large MAGUK scaffold protein 1)
- Cacna2d2 (calcium voltage-gated channel auxiliary subunit alpha2delta 2)
- Cacna1c (calcium voltage-gated channel subunit alpha1 C)
- Snta1 (syntrophin alpha 1)
- Agtr1 (angiotensin II receptor type 1)
- LOC101721060 (sodium/potassium-transporting ATPase subunit alpha-4)
- Tnni1 (troponin I1, slow skeletal type)
- Mylk (myosin light chain kinase)
- Chrm2 (cholinergic receptor muscarinic 2)
- Kcnj5 (potassium inwardly rectifying channel subfamily J member 5)
- Pln (phospholamban)
- Atp1a3 (ATPase Na+/K+ transporting subunit alpha 3)
- Kcne2 (potassium voltage-gated channel subfamily E regulatory subunit 2)
- Cacna1g (calcium voltage-gated channel subunit alpha1 G)
- Abcc9 (ATP binding cassette subfamily C member 9)
- Slc8a1 (solute carrier family 8 member A1)
- Kcnj4 (potassium inwardly rectifying channel subfamily J member 4)
- Kcnd3 (potassium voltage-gated channel subfamily D member 3)
- Itpr1 (inositol 1,4,5-trisphosphate receptor type 1)
- Atp1a1 (ATPase Na+/K+ transporting subunit alpha 1)
- Kcne1 (potassium voltage-gated channel subfamily E regulatory subunit 1)
- Tpm1 (tropomyosin 1)
- Kcnk1 (potassium two pore domain channel subfamily K member 1)
- Fxyd2 (FXYD domain containing ion transport regulator 2)
- Sntb2 (syntrophin beta 2)
- Tnnc1 (troponin C1, slow skeletal and cardiac type)
- Tnni3 (troponin I3, cardiac type)
- Atp1b1 (ATPase Na+/K+ transporting subunit beta 1)
- Kcnj3 (potassium inwardly rectifying channel subfamily J member 3)
- Abcc8 (ATP binding cassette subfamily C member 8)
- Adrb1 (adrenoceptor beta 1)
- Kcnip2 (potassium voltage-gated channel interacting protein 2)
- Atp1b3 (ATPase Na+/K+ transporting subunit beta 3)
- Atp2a2 (ATPase sarcoplasmic/endoplasmic reticulum Ca2+ transporting 2)
- Tnni2 (troponin I2, fast skeletal type)
- Calm1 (calmodulin 1)
- Atp1b2 (ATPase Na+/K+ transporting subunit beta 2)
- Cacna1h (calcium voltage-gated channel subunit alpha1 H)
- LOC101710111 (sodium channel protein type 5 subunit alpha)
- Ryr2 (ryanodine receptor 2)
- Kcnq1 (potassium voltage-gated channel subfamily Q member 1)
- Prkar1a (protein kinase cAMP-dependent type I regulatory subunit alpha)
- Hcn4 (hyperpolarization activated cyclic nucleotide gated potassium channel 4)
- Plcb1 (phospholipase C beta 1)
- Sntb1 (syntrophin beta 1)
- Kcnj11 (potassium inwardly rectifying channel subfamily J member 11)
- Tpm2 (tropomyosin 2)
- Kcna5 (potassium voltage-gated channel subfamily A member 5)
- Kcnj8 (potassium inwardly rectifying channel subfamily J member 8)
- Cacnb1 (calcium voltage-gated channel auxiliary subunit beta 1)
